Pentose phosphate pathway in Ideonella livida

Class: Carbohydrate degradation. Proteins placed by automatic annotation (unreviewed entries).

Sub-pathway: D-ribose 5-phosphate from D-ribulose 5-phosphate (non-oxidative stage)
Step 1 of 1: ribose-5-phosphate isomerase (EC 5.3.1.6). Genes: rpiA (G3A44_01115, A0A7C9PEQ7)
  aldehydo-D-ribose 5-phosphate = D-ribulose 5-phosphate [RHEA:14657]

Sub-pathway: D-glyceraldehyde 3-phosphate and beta-D-fructose 6-phosphate from D-ribose 5-phosphate and D-xylulose 5-phosphate (non-oxidative stage)
Step 2 of 3: transaldolase (EC 2.2.1.2). Genes: tal (G3A44_14370, A0A7C9PIX6)
  D-sedoheptulose 7-phosphate + D-glyceraldehyde 3-phosphate = D-erythrose 4-phosphate + beta-D-fructose 6-phosphate [RHEA:17053]
Step 2 of 3: transaldolase (EC 2.2.1.2); transketolase (EC 2.2.1.1). Genes: tkt (G3A44_17120, A0A7C9PIK4)
  D-sedoheptulose 7-phosphate + D-glyceraldehyde 3-phosphate = D-erythrose 4-phosphate + beta-D-fructose 6-phosphate [RHEA:17053]
  D-sedoheptulose 7-phosphate + D-glyceraldehyde 3-phosphate = aldehydo-D-ribose 5-phosphate + D-xylulose 5-phosphate [RHEA:10508]

Sub-pathway: D-ribulose 5-phosphate from D-glucose 6-phosphate (oxidative stage)
Step 1 of 3: glucose-6-phosphate dehydrogenase (NADP(+)) (EC 1.1.1.49); glucose-6-phosphate dehydrogenase [NAD(P)(+)] (EC 1.1.1.363). Genes: zwf (G3A44_14365, A0A7C9PJ80)
  D-glucose 6-phosphate + NADP(+) = 6-phospho-D-glucono-1,5-lactone + NADPH + H(+) [RHEA:15841]
